Polyprenyl Metabolism in Serinicoccus chungangensis CD08 5
Subsystem of EMBL GEMs Serinicoccus chungangensis CD08 5, a genome-scale metabolic model of Serinicoccus chungangensis CD08 5. It holds 5 reactions and 2 genes.
The model file names no subsystems; reactions are grouped by the subsystem or pathway that their identifiers have in BiGG, VMH, KEGG or MetaCyc, so a group may be only a fragment of its pathway.

1. DCPDPS
   Farnesyl diphosphate + 7 Isopentenyl diphosphate => 7 Diphosphate + (E,E,E,E,E,E,E,Z,Z) Decaprenyl diphosphate  (cytosol)

2. UDPDPS2
   Isopentenyl diphosphate + (E,E,E,E,E,E,E,Z,Z) Decaprenyl diphosphate => Diphosphate + Undecaprenyl diphosphate  (cytosol)
   Genes: WP_058892397.1

3. Decaprenyl synthase (DPPS), EC 2.5.1.91
   Farnesyl diphosphate + 7 Isopentenyl diphosphate => 7 Diphosphate + All trans Decaprenyl diphosphate  (cytosol)

4. Undecaprenyl-diphosphate synthase (UDPDPS)
   Isopentenyl diphosphate + All trans Decaprenyl diphosphate => Diphosphate + Undecaprenyl diphosphate  (cytosol)
   Genes: WP_058892397.1

5. 2C-methyl-D-erythritol 2,4 cyclodiphosphate dehydratase (MECDPDH)
   2-C-methyl-D-erythritol 2,4-cyclodiphosphate + H+ => 1-hydroxy-2-methyl-2-(E)-butenyl 4-diphosphate + H2O  (cytosol)
   Genes: WP_058892458.1